# Hoxd10
Organism: Mus musculus (translated from human by orthology)
Identifier: P28359
Protein name: Homeobox protein Hox-D10

Regulation collected from pathway and interaction resources:
Hmgb1 (High mobility group protein B1) activates Hoxd10 [SIGNOR; PMID 8890171]
Ezh2 (Histone-lysine N-methyltransferase EZH2) induces transcription of Hoxd10 [IntAct; PMID 25417162]
Pou2f1 induces transcription of Hoxd10 [SIGNOR; PMID 25301728]
Binding partners, no direction known: Gmnn [HINT, HPRD; PMID 14973489, 22615398]